Lysine degradation - Legionella clemsonensis
KEGG pathway lcd00310
Organism: Legionella clemsonensis (Prokaryotes > Bacteria > other Gammaproteobacteria > Legionella)
Derived from the reference map by orthology, which does not show that the pathway is active here.
Class: Metabolism > Amino acid metabolism

## Reactions
- 5-Aminopentanoate <=> 5-Oxopentanoate. 5-Aminopentanoate + 2-Oxoglutarate <=> 5-Oxopentanoate + L-Glutamate (R02274, EC 2.6.1.48). Catalysed by 4-aminobutyrate aminotransferase / (S)-3-amino-2-methylpropionate transaminase / 5-aminovalerate transaminase: davT (clem_13890).
- 5-Oxopentanoate <=> Glutarate. 5-Oxopentanoate + NAD+ + H2O <=> Glutarate + NADH + H+ (R02401, EC 1.2.1.20). Catalysed by succinate-semialdehyde dehydrogenase / glutarate-semialdehyde dehydrogenase: sad (clem_07120).
- Glutaryl-CoA => Crotonoyl-CoA. Glutaryl-CoA + Electron-transferring flavoprotein <=> Crotonoyl-CoA + Reduced electron-transferring flavoprotein + CO2 (R02488, EC 1.3.8.6). Catalysed by glutaryl-CoA dehydrogenase: acdA_1 (clem_02075).
- Crotonoyl-CoA => (S)-3-Hydroxybutanoyl-CoA. (S)-3-Hydroxybutanoyl-CoA <=> Crotonoyl-CoA + H2O (R03026, EC 4.2.1.17). Catalysed by 3-hydroxyacyl-CoA dehydrogenase / enoyl-CoA hydratase / 3-hydroxybutyryl-CoA epimerase: fadJ (clem_07190).
- (S)-3-Hydroxybutanoyl-CoA <=> Acetoacetyl-CoA. (S)-3-Hydroxybutanoyl-CoA + NAD+ <=> Acetoacetyl-CoA + NADH + H+ (R01975, EC 1.1.1.35). Catalysed by 3-hydroxyacyl-CoA dehydrogenase / enoyl-CoA hydratase / 3-hydroxybutyryl-CoA epimerase: fadJ.
- Acetoacetyl-CoA => Acetyl-CoA. 2 Acetyl-CoA <=> CoA + Acetoacetyl-CoA (R00238, EC 2.3.1.9). Catalysed by acetyl-CoA C-acetyltransferase: pcaF (clem_07195), fadI (clem_10485), thlA (clem_10985).
- D-Lysine <=> 6-Amino-2-oxohexanoate (R13034). Catalysed by D-lysine oxidase: dadA (clem_03630).
- L-2-Aminoadipate 6-semialdehyde <=> L-2-Aminoadipate (R13037). Catalysed by L-aminoadipate-semialdehyde dehydrogenase: gabD (clem_06080).
- [Dihydrolipoyllysine-residue succinyltransferase] S-glutaryldihydrolipoyllysine => Glutaryl-CoA. Glutaryl-CoA + Enzyme N6-(dihydrolipoyl)lysine <=> CoA + [Dihydrolipoyllysine-residue succinyltransferase] S-glutaryldihydrolipoyllysine (R02571, EC 2.3.1.61). Catalysed by 2-oxoglutarate dehydrogenase E2 component (dihydrolipoamide succinyltransferase): sucB (clem_01710).
- Enzyme N6-(dihydrolipoyl)lysine => Enzyme N6-(lipoyl)lysine. Enzyme N6-(dihydrolipoyl)lysine + NAD+ <=> Enzyme N6-(lipoyl)lysine + NADH + H+ (R07618, EC 1.8.1.4). Catalysed by dihydrolipoyl dehydrogenase: lpdA (clem_05695).
- D-Lysine <=> 6-Amino-2-oxohexanoate. D-Lysine + 2-Oxo acid <=> 6-Amino-2-oxohexanoate + D-Amino acid (R02851, EC 2.6.1.21). Catalysed by D-alanine transaminase: dat (clem_06650).

## Compounds on the reference map, across all species
Acetyl-CoA; 2-Oxoglutarate; Glycine; Succinate; L-Lysine; Thiamin diphosphate; Butanoyl-CoA; Acetoacetate; 2-Oxoadipate; Acetoacetyl-CoA; L-Pipecolate; 5-Aminopentanoate; N6-(L-1,3-Dicarboxypropyl)-L-lysine; (S)-2,3,4,5-Tetrahydropyridine-2-carboxylate; Carnitine; Glutarate; Glutaryl-CoA; D-Lysine; Crotonoyl-CoA; L-2-Aminoadipate; 5-Aminopentanamide; (R)-2-Hydroxyglutarate; (3S)-3,6-Diaminohexanoate; (S)-3-Hydroxybutanoyl-CoA; 4-Trimethylammoniobutanal; 4-Trimethylammoniobutanoate; (3S,5S)-3,5-Diaminohexanoate; Procollagen 5-hydroxy-L-lysine; (3S)-3-Hydroxy-N6,N6,N6-trimethyl-L-lysine; Cadaverine; Protein lysine; N6-Acetyl-L-lysine; 5-Acetamidopentanoate; (S)-2-Hydroxyglutarate; 6-Amino-2-oxohexanoate; 5-Oxopentanoate; 5-Phosphooxy-L-lysine; (S)-5-Amino-3-oxohexanoic acid; N6,N6,N6-Trimethyl-L-lysine; D-Lysopine; L-2-Aminoadipate 6-semialdehyde; Delta1-Piperideine-2-carboxylate; 5-(D-Galactosyloxy)-L-lysine-procollagen; (2R,5S)-2,5-Diaminohexanoate; L-3-Aminobutyryl-CoA; Protein N6-methyl-L-lysine; Protein N6,N6-dimethyl-L-lysine; Protein N6,N6,N6-trimethyl-L-lysine; 6-Acetamido-2-oxohexanoate; 2-Amino-5-oxohexanoate; [Dihydrolipoyllysine-residue succinyltransferase] S-glutaryldihydrolipoyllysine; 5-Aminopentanal; Enzyme N6-(lipoyl)lysine; Enzyme N6-(dihydrolipoyl)lysine; L-Hydroxylysine; 4-Carboxy-1-hydroxybutyryl-ThPP

## Related pathways
- Citrate cycle (TCA cycle); Lysine biosynthesis; Biotin metabolism
